Organism: Buceros rhinoceros silvestris. Proteins placed by automatic annotation (unreviewed entries).

Member: leukotriene-A4 hydrolase (EC 3.3.2.6). Genes: N320_05313 (A0A091H9D8)
  leukotriene A4 + H2O = leukotriene B4 [RHEA:22324]

Pathway: leukotriene B4 biosynthesis (lipid metabolism) in Buceros rhinoceros silvestris.
